Alpha-ribazole biosynthesis in Cohnella phaseoli

Class: Nucleoside biosynthesis. Proteins placed by automatic annotation (unreviewed entries).

Sub-pathway: alpha-ribazole from 5,6-dimethylbenzimidazole
Step 1 of 2: nicotinate-nucleotide--dimethylbenzimidazole phosphoribosyltransferase (EC 2.4.2.21). Genes: cobT (DFP98_101288, A0A3D9KSD0)
  5,6-dimethylbenzimidazole + nicotinate beta-D-ribonucleotide = alpha-ribazole 5'-phosphate + nicotinate + H(+) [RHEA:11196]
